L-ornithine biosynthesis I

Organism: Oryza glaberrima
Source: OglaberrimaCyc enzyme list, placed on PMN pathways by enzyme name (computationally predicted pathway/genome database)

Reaction steps:
1. acetyl-CoA + L-glutamate => N-acetyl-L-glutamate + coenzyme A + H+ (EC 2.3.1.1; N-ACETYLTRANSFER-RXN)
   enzyme: N-acetylglutamate synthase, encoded by ORGLA03G0264200, ORGLA03G0207700, ORGLA03G0121900, ORGLA07G0155500
2. N-acetyl-L-glutamate + ATP => N-acetylglutamyl-phosphate + ADP (EC 2.7.2.8; ACETYLGLUTKIN-RXN)
   enzyme: acetylglutamate kinase, encoded by ORGLA04G0179200, ORGLA03G0272300, ORGLA02G0228300
3. H+ + N-acetylglutamyl-phosphate + NADPH => N-acetyl-L-glutamate 5-semialdehyde + NADP+ + phosphate (EC 1.2.1.38; N-ACETYLGLUTPREDUCT-RXN)
   enzyme: N-acetylglutamylphosphate reductase, encoded by ORGLA03G0272300, ORGLA03G0242700
4. L-glutamate + N-acetyl-L-glutamate 5-semialdehyde <=> N-acetyl-L-ornithine + 2-oxoglutarate (EC 2.6.1.11; ACETYLORNTRANSAM-RXN)
   enzyme: N-acetylornithine aminotransferase, encoded by ORGLA05G0020200
5. N-acetyl-L-ornithine + H2O => L-ornithine + acetate (EC 3.5.1.16; ACETYLORNDEACET-RXN)
   no enzyme is linked to this step in the database

Genes (9): ORGLA03G0264200, ORGLA03G0207700, ORGLA03G0121900, ORGLA07G0155500, ORGLA04G0179200, ORGLA03G0272300, ORGLA02G0228300, ORGLA03G0242700, ORGLA05G0020200

Identifier: GLUTORN-PWY
Pathway class: L-Ornithine Biosynthesis
Part of: L-arginine biosynthesis I (via L-ornithine)
Evidence in the reference record: experimental

Summary (from the reference record of this pathway):
The non-protein amino acid ornithine is an important precursor involved in the biosynthesis of several compounds including arginine and proline, and polyamines. In plants ornithine is believed to be synthesized from glutamate via acetylated intermediates [PMID 16122935]. Two alternative routes have been proposed, the liner pathway (depicted here), and the cyclic pathway (arginine biosynthesis II (acetyl cycle)). In the linear pathway, acetylornithine deacetylase (NAOD) is required for releasing ornithine from acetylornithine in the last step. NAOD activity has not been reported in plants however putative acetylornithine deacetlyase coding genes exist in plants [PMID 16122935].
